Gut microbiome atlas model msp_0741: Butanoate metabolism
Organism: unclassified Sutterella (metagenomic species pangenome msp_0741)
4 reactions.
The model file names no subsystems; reactions are grouped by the subsystem or pathway that their identifiers have in BiGG, VMH, KEGG or MetaCyc, so a group may be only a fragment of its pathway.

1. rxn02527, EC 1.1.1.-
   NADH + H+ + Butanal → NAD + n-Butanol  (cytosol)

2. rxn02528, EC 1.1.1.-
   NADPH + H+ + Butanal ⇌ NADP + n-Butanol  (cytosol)

3. rxn02768, EC 4.2.1.-
   H2O + Glutaconyl-1-CoA ⇌ 2-Hydroxyglutaryl-CoA  (cytosol)

4. (E)-Glutaconate CoA-transferase, EC 2.8.3.12
   Acetyl-CoA + 2-Hydroxyglutarate ⇌ Acetate + 2-Hydroxyglutaryl-CoA  (cytosol)